Xylan Metabolism in Aquimarina agarilytica ZC1
Subsystem of EMBL GEMs Aquimarina agarilytica ZC1, a genome-scale metabolic model of Aquimarina agarilytica ZC1. It holds 4 reactions and 1 gene.
The model file names no subsystems; reactions are grouped by the subsystem or pathway that their identifiers have in BiGG, VMH, KEGG or MetaCyc, so a group may be only a fragment of its pathway.

1. Alpha-glucuronidase, de-branching xylan (GLCURS1)
   H2O + Xylan (4 backbone units, 1 glcur side chain) <-> D-Glucuronate + Xylotetraose  (cytosol)

2. Exo-xylosidase (XYLOS1)
   3 H2O + Xylotetraose <-> 4 D-Xylose  (cytosol)
   Genes: WP_010178007.1

3. Exo-xylosidase (XYLOS2)
   2 H2O + Xylotriose <-> 3 D-Xylose  (cytosol)
   Genes: WP_010178007.1

4. Exo-xylosidase (XYLOS3)
   H2O + Xylobiose <-> 2 D-Xylose  (cytosol)
   Genes: WP_010178007.1